A KEGG organism pathway
Organism: Burkholderia pyrrocinia (Prokaryotes > Bacteria > Betaproteobacteria > Burkholderia)
Genes are placed on KEGG's reference pathway by orthology. The organism may not use every step.

Reactions
  Trinitrotoluene => 4-Hydroxylamino-2,6-dinitrotoluene. Trinitrotoluene + 2 NADPH + 2 H+ <=> 4-Hydroxylamino-2,6-dinitrotoluene + 2 NADP+ + H2O (R08014, EC 1.-.-.-). Catalysed by N-ethylmaleimide reductase: ABD05_22670, ABD05_23730, ABD05_24905, ABD05_28285, ABD05_32275.
  Trinitrotoluene => 4-Hydroxylamino-2,6-dinitrotoluene. Trinitrotoluene + 2 NADH + 2 H+ <=> 4-Hydroxylamino-2,6-dinitrotoluene + 2 NAD+ + H2O (R08017, EC 1.-.-.-). Catalysed by N-ethylmaleimide reductase: ABD05_22670, ABD05_23730, ABD05_24905, ABD05_28285, ABD05_32275.
  Trinitrotoluene => 2-Hydroxylamino-4,6-dinitrotoluene. Trinitrotoluene + 2 NADH + 2 H+ <=> 2-Hydroxylamino-4,6-dinitrotoluene + 2 NAD+ + H2O (R08042, EC 1.-.-.-). Catalysed by N-ethylmaleimide reductase: ABD05_22670, ABD05_23730, ABD05_24905, ABD05_28285, ABD05_32275.
  2,4-Dinitrotoluene => 4-Methyl-5-nitrocatechol. 2,4-Dinitrotoluene + NADH + Oxygen + H+ <=> 4-Methyl-5-nitrocatechol + NAD+ + Nitrite (R09233, EC 1.14.12.24). Catalysed by naphthalene 1,2-dioxygenase ferredoxin component: ABD05_24790.

This pathway is Nitrotoluene degradation - Burkholderia pyrrocinia.
KEGG pathway bpyr00633
Class: Metabolism > Xenobiotics biodegradation and metabolism
